Fatty acid biosynthesis in Faunimonas pinastri

Class: Lipid metabolism. Proteins placed by automatic annotation (unreviewed entries).

Member: enoyl-[acyl-carrier-protein] reductase (NADH) (EC 1.3.1.9). Genes: SAMN05216548_101249 (A0A1H8ZVM1), SAMN05216548_10587 (A0A1H9GM92)
  a 2,3-saturated acyl-[ACP] + NAD(+) = a (2E)-enoyl-[ACP] + NADH + H(+) [RHEA:10240]
Member: beta-ketoacyl-[acyl-carrier-protein] synthase III (EC 2.3.1.180). Genes: fabH (SAMN05216548_102111, A0A1H9CD72)
  malonyl-[ACP] + acetyl-CoA + H(+) = 3-oxobutanoyl-[ACP] + CO2 + CoA [RHEA:12080]
Member: 3-hydroxyacyl-[acyl-carrier-protein] dehydratase (EC 4.2.1.59); trans-2-decenoyl-[acyl-carrier-protein] isomerase (EC 5.3.3.14). Genes: fabA (SAMN05216548_10589, A0A1H9GMJ5)
  a (3R)-hydroxyacyl-[ACP] = a (2E)-enoyl-[ACP] + H2O [RHEA:13097]
  (3R)-hydroxydecanoyl-[ACP] = (2E)-decenoyl-[ACP] + H2O [RHEA:41860]
  (2E)-decenoyl-[ACP] = (3Z)-decenoyl-[ACP] [RHEA:23568]
Member: 3-oxoacyl-[acyl-carrier-protein] reductase (EC 1.1.1.100). Genes: SAMN05216548_102421 (A0A1H9DCL0)
  a (3R)-hydroxyacyl-[ACP] + NADP(+) = a 3-oxoacyl-[ACP] + NADPH + H(+) [RHEA:17397]
Member: beta-ketoacyl-[acyl-carrier-protein] synthase I (EC 2.3.1.41); beta-ketoacyl-[acyl-carrier-protein] synthase II (EC 2.3.1.179). Genes: SAMN05216548_102419 (A0A1H9DCK9)
  a fatty acyl-[ACP] + malonyl-[ACP] + H(+) = a 3-oxoacyl-[ACP] + holo-[ACP] + CO2 [RHEA:22836]
  (9Z)-hexadecenoyl-[ACP] + malonyl-[ACP] + H(+) = 3-oxo-(11Z)-octadecenoyl-[ACP] + holo-[ACP] + CO2 [RHEA:55040]
Other members. Genes: acpP (SAMN05216548_102420, A0A1H9DEA2), SAMN05216548_108164 (A0A1H9JL36)
